Gut microbiome atlas model msp_1647: Streptomycin biosynthesis
Organism: unclassified Erysipelatoclostridium (metagenomic species pangenome msp_1647)
3 reactions.
The model file names no subsystems; reactions are grouped by the subsystem or pathway that their identifiers have in BiGG, VMH, KEGG or MetaCyc, so a group may be only a fragment of its pathway.

- ATP + D-Glucose => ADP + D-glucose-6-phosphate in the cytosol. ATP:D-glucose 6-phosphotransferase (EC 2.7.1.1, 2.7.1.2), no gene assigned.
- Glucose-1-phosphate + TTP <=> PPi + dTDPglucose in the cytosol. dTTP:alpha-D-glucose-1-phosphate thymidylyltransferase (EC 2.7.7.24, 2.7.7.33), no gene assigned.
- dTDPglucose => H2O + dTDP-4-oxo-6-deoxy-D-glucose in the cytosol. dTDPglucose 4,6-hydro-lyase (EC 4.2.1.46), no gene assigned.